Organism: Hordeum vulgare subsp. vulgare
Source: BarleyCyc enzyme list, placed on PMN pathways by enzyme name (computationally predicted pathway/genome database)

Steps:
1. a tRNAGln + L-glutamate + ATP => an L-glutamyl-[tRNAGln] + AMP + diphosphate (EC 6.1.1.24)
   no enzyme is linked to this step in the database
2. ATP + an L-glutamyl-[tRNAGln] => a 5-phosphooxy-L-glutamyl-[tRNAGln] + ADP
   no enzyme is linked to this step in the database
3. L-glutamine + H2O => L-glutamate + ammonia + H+ (EC 3.5.1.38, 3.5.1.2)
   enzyme: glutaminase, encoded by HORVU.MOREX.r3.4HG0404270, HORVU.MOREX.r3.6HG0552540
4. a 5-phosphooxy-L-glutamyl-[tRNAGln] + ammonium => an L-glutaminyl-[tRNAGln] + phosphate + H+
   no enzyme is linked to this step in the database
   follows step 2

Genes (2): HORVU.MOREX.r3.4HG0404270, HORVU.MOREX.r3.6HG0552540

This is the pathway glutaminyl-tRNAgln biosynthesis via transamidation

Identifier: PWY-5921
Pathway class: Aminoacyl-tRNA Charging
Linked pathways: L-glutamate -> L-glutamate Biosynthesis
Evidence in the reference record: computational

Summary (from the reference record of this pathway):
The production of glutaminyl-tRNA-gln can occur in two different ways. In Gram-negative bacteria and in the cytosol of eukaryotic cells, there are separate tRNA synthetases for charging tRNAgln with L-glutamine and tRNAGlu with L-glutamate (see tRNA charging). However, Gram-positive bacteria (such as Bacillus subtilis), archaea and the chloroplasts and mitochondria of eukaryotic cells lack a synthetase for charging tRNAgln with L-glutamine (although in some protists and fungi, it is imported from the cytosol into mitochondria). This results in a misacylation of tRNAgln with L-glutamate by a nondiscriminating glutamyl-tRNAGlx synthetase. A second enzyme, glutamyl-tRNAGln amidotransferase, is used to transamidate the misacylated glutamyl-tRNA(gln) to glutaminyl-tRNA-gln. In [PMID 9342321] and in [PMID 18441100]). Other tRNA-dependent amino acid transformations have been reported for asparaginyl-tRNA, selenocysteinyl-tRNA and formylmethionyl-tRNA (reviewed in [PMID 9048478]).
